A KEGG organism pathway
Organism: Lentilactobacillus buchneri subsp. silagei CD034 (Prokaryotes > Bacteria > Bacilli > Lentilactobacillus)
Derived from the reference map by orthology, which does not show that the pathway is active here.

## Reactions
  Carbamoyl phosphate => Carbamate. ATP + Carbamate <=> ADP + Carbamoyl phosphate (R01395, EC 2.7.2.2). Catalysed by carbamate kinase: arcc1 (LBUCD034_0097), arcc3 (LBUCD034_0351), arcc5 (LBUCD034_0506).
  Ammonia => L-Glutamine. ATP + L-Glutamate + Ammonia <=> ADP + Orthophosphate + L-Glutamine (R00253, EC 6.3.1.2). Catalysed by glutamine synthetase: glnA (LBUCD034_1294).
  L-Glutamate <=> Ammonia. L-Glutamate + NADP+ + H2O <=> 2-Oxoglutarate + Ammonia + NADPH + H+ (R00248, EC 1.4.1.4). Catalysed by glutamate dehydrogenase (NADP+): gdh (LBUCD034_0216).

Name of this pathway: Nitrogen metabolism - Lentilactobacillus buchneri subsp. silagei CD034
KEGG pathway lbn00910
Class: Metabolism > Energy metabolism

The biological process of the nitrogen cycle is a complex interplay among different microorganisms catalyzing different reactions, where nitrogen is found in various oxidation states ranging from +5 in nitrate to -3 in ammonia. The core nitrogen cycle involves four reduction pathways and two oxidation pathways. Nitrogen fixation is the process of reducing atmospheric molecular nitrogen to ammonia, a biologically useful reduced form incorporated into amino acids and other vital compounds. The ability of fixing atmospheric nitrogen by the nitrogenase enzyme complex is present in restricted prokaryotes (diazotrophs). The other reduction pathways are assimilatory nitrate reduction and dissimilatory nitrate reduction both for conversion to ammonia, and denitrification. Denitrification is a respiration in which nitrate or nitrite is reduced as a terminal electron acceptor under low oxygen or anoxic conditions, producing gaseous nitrogen compounds (N2, NO and N2O) to the atmosphere. The two oxidation pathways are nitrification and anaerobic ammonium oxidation (anammox). Nitrification is the oxidation of ammonia (NH3) with oxygen into nitrite followed by the oxidation of nitrite into nitrate. The first step is performed by ammonia-oxidizing microorganisms (e.g., Nitrosomonas and Nitrosococcus) and the second step by nitrite-oxidizing microorganisms (e.g., Nitrobacter). Anammox is a biochemical process of oxidizing ammonium (NH4+) into dinitrogen gas (N2) using nitrite as an electron acceptor. It occurs in the anammoxosome, a membrane bound compartment inside the cytoplasm, of anammox bacteria (e.g., Planctomycetes).
